Cell cycle organisation > organellar DNA replication > single-stranded DNA (ssDNA) maintenance > ssDNA-binding protein (SSB)
Pisum sativum, MapMan bin assignment (PLAZA 5.0)

Identifier: 13.5.5.1
Parent bin: Cell cycle organisation > organellar DNA replication > single-stranded DNA (ssDNA) maintenance

Genes assigned to this bin (3):
- Psat0s1958g0160
- Psat5g107400
- Psat0s3619g0160
